Organism: Vigna radiata
Source: PlantRegMap
Method: promoter motif matches that lie in conserved elements or pass the FunTFBS conservation filter

Targets with a functional binding site (FunTFBS) (75):
Vradi01g14190, Vradi08g01070, Vradi04g11380, Vradi10g12820, Vradi11g06460, Vradi05g03600, Vradi05g03220, Vradi05g18540, Vradi01g03620, Vradi01g07590, Vradi01g05400, Vradi0398s00010, Vradi08g09820, Vradi04g05170, Vradi05g20520, Vradi0179s00010, Vradi08g20440, Vradi06g10390, Vradi06g02740, Vradi02g08710, Vradi04g01120, Vradi11g08770, Vradi06g01090, Vradi06g03970, Vradi02g09920,
Vradi0348s00020, Vradi02g05260, Vradi09g06730, Vradi08g15570, Vradi07g29740, Vradi0153s00130, Vradi11g12000, Vradi06g10270, Vradi05g05510, Vradi03g10160, Vradi06g01080, Vradi0158s00310, Vradi03g04620, Vradi06g04410, Vradi07g11780, Vradi04g03400, Vradi08g04950, Vradi08g07870, Vradi06g01820, Vradi02g07500, Vradi0253s00020, Vradi01g10360, Vradi07g20230, Vradi07g06390, Vradi08g11580,
Vradi0070s00260, Vradi06g03500, Vradi06g06440, Vradi07g21430, Vradi06g03460, Vradi0165s00080, Vradi02g13780, Vradi04g09810, Vradi04g10430, Vradi07g01500, Vradi05g03210, Vradi10g11450, Vradi04g00080, Vradi04g01370, Vradi11g03420, Vradi02g03360, Vradi03g07270, Vradi01g10540, Vradi06g10920, Vradi04g11570, Vradi07g01880, Vradi0122s00220, Vradi03g06880, Vradi04g00100, Vradi03g08730

Targets with a motif in a conserved element (508):
Vradi0007s00740 Vradi0007s00760 Vradi0007s01020 Vradi0007s01170 Vradi0007s01660 Vradi0007s02250 Vradi0023s00350 Vradi0048s00710 Vradi0048s00720 Vradi0051s00440 Vradi0083s00340 Vradi0083s00480 Vradi0086s00590 Vradi0095s00020 Vradi0100s00080 Vradi0100s00250 Vradi0100s00390 Vradi0108s00150 Vradi0122s00170 Vradi0133s00110 Vradi0133s00180 Vradi0134s00380 Vradi0146s00090 Vradi0146s00140 Vradi0146s00150
Vradi0147s00010 Vradi0149s00050 Vradi0149s00180 Vradi0153s00090 Vradi0153s00170 Vradi0153s00230 Vradi0153s00340 Vradi0154s00200 Vradi0154s00460 Vradi0158s00450 Vradi0158s00610 Vradi0160s00070 Vradi0160s00270 Vradi0160s00340 Vradi0161s00010 Vradi0161s00080 Vradi0161s00340 Vradi0171s00310 Vradi0178s00050 Vradi0179s00360 Vradi0183s00030 Vradi0184s00250 Vradi0198s00150 Vradi01g00770 Vradi01g01480
Vradi01g01670 Vradi01g02510 Vradi01g03090 Vradi01g03570 Vradi01g03750 Vradi01g04790 Vradi01g05050 Vradi01g05470 Vradi01g06180 Vradi01g06790 Vradi01g06970 Vradi01g06990 Vradi01g07180 Vradi01g08390 Vradi01g08730 Vradi01g08910 Vradi01g08970 Vradi01g09460 Vradi01g10450 Vradi01g10840 Vradi01g11240 Vradi01g11590 Vradi01g11830 Vradi01g12190 Vradi01g12720
Vradi0201s00200 Vradi0212s00050 Vradi0215s00380 Vradi0216s00040 Vradi0216s00050 Vradi0222s00020 Vradi0222s00050 Vradi0223s00120 Vradi0227s00050 Vradi0228s00120 Vradi0246s00150 Vradi0246s00390 Vradi0246s00400 Vradi0253s00300 Vradi0258s00080 Vradi0268s00060 Vradi0292s00180 Vradi0297s00010 Vradi02g00050 Vradi02g01060 Vradi02g01570 Vradi02g01960 Vradi02g02810 Vradi02g03180 Vradi02g03190
Vradi02g03270 Vradi02g03340 Vradi02g03760 Vradi02g04390 Vradi02g04590 Vradi02g05690 Vradi02g05850 Vradi02g05980 Vradi02g06400 Vradi02g06630 Vradi02g06940 Vradi02g06950 Vradi02g07260 Vradi02g08300 Vradi02g09470 Vradi02g09620 Vradi02g10580 Vradi02g10690 Vradi02g10710 Vradi02g12060 Vradi02g12090 Vradi02g12460 Vradi02g12480 Vradi02g12900 Vradi02g12920
Vradi02g12980 Vradi02g14140 Vradi02g14380 Vradi02g14560 Vradi0303s00140 Vradi0305s00100 Vradi0307s00130 Vradi0321s00060 Vradi0327s00010 Vradi0332s00090 Vradi0374s00010 Vradi0376s00020 Vradi0376s00030 Vradi0392s00010 Vradi03g00040 Vradi03g00100 Vradi03g00160 Vradi03g00690 Vradi03g00720 Vradi03g00930 Vradi03g00950 Vradi03g01010 Vradi03g01480 Vradi03g02660 Vradi03g02810
Vradi03g03020 Vradi03g03320 Vradi03g03800 Vradi03g04010 Vradi03g04720 Vradi03g05170 Vradi03g05270 Vradi03g06460 Vradi03g06560 Vradi03g07230 Vradi03g07690 Vradi03g07750 Vradi03g08200 Vradi03g08290 Vradi03g08350 Vradi03g08420 Vradi03g09200 Vradi03g09430 Vradi03g09590 Vradi03g10050 Vradi03g10300 Vradi0405s00040 Vradi0406s00030 Vradi0417s00060 Vradi0425s00020
Vradi0437s00020 Vradi04g00430 Vradi04g01740 Vradi04g02440 Vradi04g02550 Vradi04g02850 Vradi04g02870 Vradi04g02890 Vradi04g03930 Vradi04g04160 Vradi04g04600 Vradi04g04700 Vradi04g05230 Vradi04g05250 Vradi04g05320 Vradi04g05730 Vradi04g06780 Vradi04g06940 Vradi04g08390 Vradi04g09300 Vradi04g09700 Vradi04g10280 Vradi04g10830 Vradi04g11250 Vradi04g11410
Vradi0576s00010 Vradi05g00170 Vradi05g00880 Vradi05g00890 Vradi05g01370 Vradi05g01380 Vradi05g01580 Vradi05g02540 Vradi05g02700 Vradi05g02880 Vradi05g03040 Vradi05g03240 Vradi05g03550 Vradi05g04110 Vradi05g04150 Vradi05g04360 Vradi05g04620 Vradi05g04720 Vradi05g05010 Vradi05g05080 Vradi05g05150 Vradi05g05550 Vradi05g05850 Vradi05g06110 Vradi05g07000
Vradi05g07250 Vradi05g07300 Vradi05g07320 Vradi05g07500 Vradi05g07590 Vradi05g07600 Vradi05g07610 Vradi05g08100 Vradi05g08450 Vradi05g08900 Vradi05g08930 Vradi05g09510 Vradi05g10270 Vradi05g10390 Vradi05g10770 Vradi05g12360 Vradi05g12720 Vradi05g13910 Vradi05g14010 Vradi05g14200 Vradi05g14640 Vradi05g15570 Vradi05g16130 Vradi05g17150 Vradi05g17670
Vradi05g17920 Vradi05g18190 Vradi05g18200 Vradi05g18530 Vradi05g18570 Vradi05g19100 Vradi05g19330 Vradi05g20210 Vradi05g20350 Vradi05g20590 Vradi05g20750 Vradi05g22650 Vradi06g00240 Vradi06g00720 Vradi06g00900 Vradi06g01430 Vradi06g01860 Vradi06g02280 Vradi06g02910 Vradi06g04110 Vradi06g04370 Vradi06g04420 Vradi06g04740 Vradi06g04770 Vradi06g05260
Vradi06g05390 Vradi06g05910 Vradi06g06370 Vradi06g07140 Vradi06g08820 Vradi06g08870 Vradi06g09680 Vradi06g11770 Vradi06g11780 Vradi06g11950 Vradi06g12110 Vradi06g13330 Vradi06g14360 Vradi06g14370 Vradi06g15070 Vradi06g15170 Vradi06g16450 Vradi06g16670 Vradi07g01290 Vradi07g02160 Vradi07g02250 Vradi07g03120 Vradi07g03290 Vradi07g04360 Vradi07g04910
Vradi07g05480 Vradi07g05690 Vradi07g05820 Vradi07g06120 Vradi07g08740 Vradi07g08790 Vradi07g09550 Vradi07g09870 Vradi07g10060 Vradi07g11060 Vradi07g11450 Vradi07g11540 Vradi07g12820 Vradi07g13020 Vradi07g13080 Vradi07g13540 Vradi07g14110 Vradi07g14660 Vradi07g14740 Vradi07g15140 Vradi07g15170 Vradi07g15370 Vradi07g16180 Vradi07g16660 Vradi07g17060
Vradi07g17230 Vradi07g17330 Vradi07g17800 Vradi07g18000 Vradi07g18140 Vradi07g18250 Vradi07g18390 Vradi07g18400 Vradi07g18670 Vradi07g19390 Vradi07g19830 Vradi07g20600 Vradi07g20860 Vradi07g21290 Vradi07g22240 Vradi07g22650 Vradi07g24520 Vradi07g26090 Vradi07g26430 Vradi07g27240 Vradi07g27400 Vradi07g27900 Vradi07g28460 Vradi07g28650 Vradi07g28720
Vradi07g29600 Vradi07g29830 Vradi07g29850 Vradi07g31190 Vradi07g31320 Vradi07g31430 Vradi08g00010 Vradi08g00940 Vradi08g01410 Vradi08g01680 Vradi08g02320 Vradi08g03780 Vradi08g03800 Vradi08g05970 Vradi08g05990 Vradi08g08610 Vradi08g09650 Vradi08g09840 Vradi08g11470 Vradi08g11810 Vradi08g12080 Vradi08g12690 Vradi08g12790 Vradi08g12840 Vradi08g14010
Vradi08g14400 Vradi08g14470 Vradi08g14610 Vradi08g15200 Vradi08g16940 Vradi08g17640 Vradi08g18180 Vradi08g18430 Vradi08g19300 Vradi08g19310 Vradi08g19820 Vradi08g19910 Vradi08g20660 Vradi08g20750 Vradi08g20880 Vradi08g21110 Vradi08g21470 Vradi08g21650 Vradi08g22990 Vradi08g23240 Vradi09g00040 Vradi09g00270 Vradi09g00350 Vradi09g00380 Vradi09g00870
Vradi09g01490 Vradi09g01580 Vradi09g01620 Vradi09g01900 Vradi09g01990 Vradi09g02500 Vradi09g02810 Vradi09g02950 Vradi09g03540 Vradi09g03680 Vradi09g04060 Vradi09g04630 Vradi09g05080 Vradi09g05120 Vradi09g05770 Vradi09g05960 Vradi09g06210 Vradi09g06910 Vradi09g07170 Vradi09g07320 Vradi09g07450 Vradi09g07760 Vradi09g08280 Vradi09g08420 Vradi09g09240
Vradi09g09630 Vradi09g09730 Vradi09g09740 Vradi10g00810 Vradi10g01190 Vradi10g01570 Vradi10g02210 Vradi10g02890 Vradi10g02900 Vradi10g03150 Vradi10g03730 Vradi10g04030 Vradi10g04390 Vradi10g04540 Vradi10g04870 Vradi10g04910 Vradi10g05370 Vradi10g05550 Vradi10g06090 Vradi10g06290 Vradi10g06700 Vradi10g07290 Vradi10g07500 Vradi10g07510 Vradi10g07750
Vradi10g07980 Vradi10g08020 Vradi10g08160 Vradi10g08730 Vradi10g09090 Vradi10g09240 Vradi10g09260 Vradi10g09780 Vradi10g10000 Vradi10g10010 Vradi10g10290 Vradi10g10410 Vradi10g10660 Vradi10g10680 Vradi10g10710 Vradi10g10760 Vradi10g11800 Vradi10g12510 Vradi10g12600 Vradi10g12800 Vradi10g13200 Vradi10g13340 Vradi10g13540 Vradi11g00360 Vradi11g00870
Vradi11g00940 Vradi11g01260 Vradi11g01530 Vradi11g01840 Vradi11g02090 Vradi11g02450 Vradi11g02580 Vradi11g02630 Vradi11g02640 Vradi11g03080 Vradi11g03260 Vradi11g03530 Vradi11g04060 Vradi11g04950 Vradi11g05240 Vradi11g05500 Vradi11g05650 Vradi11g06010 Vradi11g06110 Vradi11g06340 Vradi11g07090 Vradi11g07240 Vradi11g08130 Vradi11g08750 Vradi11g09490
Vradi11g09620 Vradi11g09910 Vradi11g09930 Vradi11g10270 Vradi11g10320 Vradi11g11040 Vradi11g11070 Vradi11g11090

Regulon: Vradi05g19440 targets
